L-serine biosynthesis in Roseovarius indicus

Class: Amino-acid biosynthesis. Proteins placed by automatic annotation (unreviewed entries).

Sub-pathway: L-serine from 3-phospho-D-glycerate
Step 1 of 3: phosphoglycerate dehydrogenase (EC 1.1.1.95). Genes: XM52_16495 (A0A0T5P6J9)
  (2R)-3-phosphoglycerate + NAD(+) = 3-phosphooxypyruvate + NADH + H(+) [RHEA:12641]
Step 2 of 3: phosphoserine transaminase (EC 2.6.1.52). Genes: XM52_16500 (A0A0T5P734)
  O-phospho-L-serine + 2-oxoglutarate = 3-phosphooxypyruvate + L-glutamate [RHEA:14329]
Step 3 of 3: phosphoserine phosphatase (EC 3.1.3.3). Genes: XM52_16510 (A0A0T5P7A6)
  O-phospho-D-serine + H2O = D-serine + phosphate [RHEA:24873]
  O-phospho-L-serine + H2O = L-serine + phosphate [RHEA:21208]
